# augustus_masked-scaffold426-abinit-gene-1.3 targets (part 4 of 7)

Organism: Eragrostis tef
Source: PlantRegMap
Method: promoter scan with the factor's binding motif, no further support

Genes with the motif in their promoter, continued:
maker-scaffold5436-augustus-gene-1.36, snap_masked-scaffold4725-abinit-gene-1.28, maker-scaffold1849-augustus-gene-1.44, maker-scaffold8032-snap-gene-1.35, maker-scaffold6351-snap-gene-1.27, maker-scaffold7388-augustus-gene-1.34, augustus_masked-scaffold7458-abinit-gene-0.3, maker-scaffold1639-augustus-gene-0.22, augustus_masked-scaffold3560-abinit-gene-2.0, maker-scaffold7009-augustus-gene-2.27, maker-scaffold1153-snap-gene-0.26, maker-scaffold2264-augustus-gene-0.43, maker-scaffold2804-snap-gene-1.23, maker-scaffold711-augustus-gene-0.33, maker-scaffold8771-augustus-gene-0.15, augustus_masked-scaffold7156-abinit-gene-0.1, maker-scaffold1641-snap-gene-0.41, augustus_masked-scaffold1277-abinit-gene-0.9, maker-scaffold906-snap-gene-1.29, maker-scaffold16025-snap-gene-0.29, maker-scaffold1632-snap-gene-0.43, maker-scaffold3039-snap-gene-1.34, snap_masked-scaffold1219-abinit-gene-0.21, maker-scaffold473-augustus-gene-0.20, maker-scaffold823-augustus-gene-0.8,
maker-scaffold4662-snap-gene-1.39, maker-scaffold2192-augustus-gene-2.20, snap_masked-scaffold6523-abinit-gene-0.26, maker-scaffold1979-snap-gene-0.35, maker-scaffold5780-snap-gene-1.81, maker-scaffold3009-augustus-gene-0.29, augustus_masked-scaffold1199-abinit-gene-1.4, maker-scaffold1452-snap-gene-0.46, snap_masked-scaffold616-abinit-gene-0.15, maker-scaffold3771-augustus-gene-0.41, maker-scaffold684-augustus-gene-1.12, maker-scaffold14542-augustus-gene-0.2, snap_masked-scaffold10085-abinit-gene-0.25, maker-scaffold5205-augustus-gene-0.24, maker-scaffold2463-snap-gene-0.25, maker-scaffold105-augustus-gene-5.58, maker-scaffold7613-augustus-gene-0.35, snap_masked-scaffold3774-abinit-gene-2.11, maker-scaffold1456-augustus-gene-2.31, snap_masked-scaffold2301-abinit-gene-2.21, maker-scaffold5159-snap-gene-0.42, maker-scaffold10791-snap-gene-0.40, maker-scaffold1794-snap-gene-0.36, maker-scaffold2327-augustus-gene-1.31, maker-scaffold5855-snap-gene-0.29,
maker-scaffold525-augustus-gene-3.41, maker-scaffold1290-snap-gene-0.49, maker-scaffold4795-snap-gene-1.47, maker-scaffold2052-snap-gene-0.44, maker-scaffold105-augustus-gene-3.49, maker-scaffold1201-augustus-gene-1.28, augustus_masked-scaffold14753-abinit-gene-0.0, maker-scaffold2388-augustus-gene-0.4, maker-scaffold1407-augustus-gene-2.36, snap_masked-scaffold7787-abinit-gene-0.8, maker-scaffold5002-augustus-gene-0.38, maker-scaffold7180-augustus-gene-0.18, maker-scaffold4032-snap-gene-0.22, maker-scaffold502-augustus-gene-0.32, maker-scaffold370-augustus-gene-2.36, snap_masked-scaffold1395-abinit-gene-0.24, maker-scaffold321-augustus-gene-1.34, maker-scaffold2363-augustus-gene-0.39, maker-scaffold5286-snap-gene-0.68, augustus_masked-scaffold676-abinit-gene-0.8, maker-scaffold3958-augustus-gene-3.28, maker-scaffold12409-snap-gene-0.24, maker-scaffold7220-snap-gene-0.37, maker-scaffold7115-snap-gene-0.18, maker-scaffold2790-augustus-gene-1.34,
snap_masked-scaffold3803-abinit-gene-0.24, augustus_masked-scaffold3035-abinit-gene-0.1, maker-scaffold7245-snap-gene-0.44, maker-scaffold1135-augustus-gene-0.40, snap_masked-scaffold5483-abinit-gene-0.10, maker-scaffold4012-augustus-gene-1.33, maker-scaffold1814-snap-gene-0.51, maker-scaffold3577-snap-gene-0.22, augustus_masked-scaffold1462-abinit-gene-0.0, augustus_masked-scaffold556-abinit-gene-0.8, maker-scaffold1135-augustus-gene-1.18, augustus_masked-scaffold1063-abinit-gene-0.8, maker-scaffold5339-snap-gene-0.43, maker-scaffold2475-augustus-gene-0.28, maker-scaffold1575-snap-gene-0.27, maker-scaffold11361-augustus-gene-0.13, maker-scaffold10056-augustus-gene-0.13, maker-scaffold8372-augustus-gene-0.37, maker-scaffold5851-snap-gene-0.51, snap_masked-scaffold13167-abinit-gene-0.12, maker-scaffold3965-augustus-gene-1.29, maker-scaffold1313-augustus-gene-1.34, maker-scaffold1757-augustus-gene-1.45, maker-scaffold461-snap-gene-0.51, maker-scaffold256-augustus-gene-1.27,
maker-scaffold5743-snap-gene-0.12, augustus_masked-scaffold2444-abinit-gene-0.2, snap_masked-scaffold4687-abinit-gene-1.32, augustus_masked-C8539865-abinit-gene-0.0, maker-scaffold2782-augustus-gene-0.45, maker-scaffold87-snap-gene-0.36, maker-scaffold726-snap-gene-0.37, maker-scaffold982-snap-gene-0.45, maker-scaffold8367-augustus-gene-0.26, augustus_masked-scaffold173-abinit-gene-0.7, maker-scaffold209-augustus-gene-0.27, snap_masked-scaffold1084-abinit-gene-1.15, maker-scaffold1770-snap-gene-1.45, maker-scaffold5897-augustus-gene-0.32, maker-scaffold8753-snap-gene-0.36, snap_masked-scaffold11190-abinit-gene-0.30, maker-scaffold149-snap-gene-2.38, maker-scaffold1116-snap-gene-0.50, maker-scaffold378-augustus-gene-0.36, maker-scaffold398-augustus-gene-0.32, maker-scaffold781-augustus-gene-0.29, augustus_masked-scaffold6221-abinit-gene-0.2, maker-scaffold1676-augustus-gene-1.33, snap_masked-scaffold4190-abinit-gene-1.12, maker-scaffold4428-snap-gene-1.36,
maker-scaffold2714-augustus-gene-1.31, maker-C8431281-augustus-gene-0.3, maker-scaffold3092-augustus-gene-0.33, maker-scaffold12697-snap-gene-0.21, maker-scaffold4159-snap-gene-1.23, snap_masked-scaffold754-abinit-gene-1.16, maker-scaffold2395-augustus-gene-0.23, maker-scaffold8624-augustus-gene-0.16, maker-scaffold2283-snap-gene-1.20, snap_masked-scaffold661-abinit-gene-2.28, maker-scaffold664-snap-gene-0.33, augustus_masked-scaffold362-abinit-gene-1.6, maker-scaffold1515-augustus-gene-0.30, maker-scaffold9640-augustus-gene-0.27, maker-scaffold523-snap-gene-0.12, maker-scaffold6947-snap-gene-0.44, maker-scaffold203-snap-gene-0.38, maker-scaffold7114-snap-gene-0.31, maker-scaffold8601-augustus-gene-0.37, augustus_masked-scaffold16025-abinit-gene-0.7, maker-scaffold8012-snap-gene-1.44, maker-scaffold1841-snap-gene-0.13, maker-scaffold401-snap-gene-0.34, augustus_masked-scaffold3896-abinit-gene-0.6, maker-scaffold1300-augustus-gene-1.53,
maker-scaffold6412-snap-gene-0.25, maker-scaffold1285-snap-gene-0.34, maker-scaffold6192-augustus-gene-2.26, maker-scaffold5547-augustus-gene-0.44, maker-scaffold1001-snap-gene-1.11, maker-scaffold1244-augustus-gene-0.11, maker-scaffold4599-snap-gene-0.60, maker-scaffold12045-snap-gene-0.17, augustus_masked-scaffold1995-abinit-gene-0.9, maker-scaffold3648-augustus-gene-0.19, maker-scaffold3853-augustus-gene-0.25, maker-scaffold944-snap-gene-0.20, maker-scaffold3892-snap-gene-0.6, maker-scaffold2422-snap-gene-2.48, maker-scaffold821-augustus-gene-0.36, maker-scaffold7268-augustus-gene-0.41, maker-scaffold9292-snap-gene-0.12, augustus_masked-scaffold651-abinit-gene-0.9, augustus_masked-scaffold1043-abinit-gene-0.3, maker-C8519931-snap-gene-0.3, maker-scaffold1137-augustus-gene-0.29, maker-scaffold5926-augustus-gene-1.39, maker-scaffold3677-augustus-gene-0.27, maker-scaffold5205-augustus-gene-0.22, maker-scaffold1404-snap-gene-2.23,
augustus_masked-scaffold4027-abinit-gene-1.1, maker-scaffold2443-snap-gene-1.38, maker-scaffold5475-snap-gene-0.32, maker-scaffold4414-augustus-gene-0.35, maker-scaffold137-snap-gene-0.37, maker-scaffold2749-augustus-gene-1.13, maker-scaffold3729-augustus-gene-0.31, maker-scaffold17499-snap-gene-0.13, maker-scaffold2226-snap-gene-0.20, maker-scaffold6975-augustus-gene-0.15, maker-scaffold389-augustus-gene-1.37, maker-scaffold6101-snap-gene-0.24, maker-scaffold4647-augustus-gene-0.24, maker-scaffold1387-snap-gene-0.44, maker-scaffold4709-snap-gene-1.28, maker-scaffold6384-augustus-gene-0.28, snap_masked-scaffold159-abinit-gene-0.14, maker-scaffold1309-augustus-gene-2.45, maker-scaffold2369-augustus-gene-2.20, maker-scaffold7349-snap-gene-0.34, maker-scaffold8186-augustus-gene-0.46, maker-scaffold7352-snap-gene-0.38, augustus_masked-scaffold3048-abinit-gene-0.0, maker-scaffold2404-snap-gene-0.43, maker-scaffold374-augustus-gene-0.35,
maker-scaffold3042-snap-gene-0.46, maker-scaffold196-snap-gene-0.38, maker-scaffold7833-snap-gene-0.34, maker-scaffold610-augustus-gene-0.38, maker-scaffold4351-augustus-gene-1.7, maker-scaffold3946-snap-gene-0.14, maker-scaffold944-augustus-gene-1.39, snap_masked-scaffold4056-abinit-gene-1.17, maker-scaffold2706-augustus-gene-0.36, snap_masked-scaffold8883-abinit-gene-0.10, maker-scaffold105-snap-gene-0.35, maker-scaffold3565-snap-gene-0.55, maker-scaffold4033-snap-gene-0.51, maker-scaffold4924-snap-gene-0.38, maker-scaffold512-augustus-gene-1.45, snap_masked-scaffold1905-abinit-gene-0.28, maker-scaffold90-snap-gene-0.50, snap_masked-scaffold12946-abinit-gene-0.14, snap_masked-scaffold4451-abinit-gene-2.42, maker-scaffold5275-snap-gene-0.37, snap_masked-scaffold1088-abinit-gene-0.3, maker-scaffold5907-snap-gene-0.27, maker-scaffold4637-augustus-gene-0.30, maker-scaffold1386-snap-gene-0.24, maker-scaffold2395-snap-gene-0.26,
maker-scaffold6072-snap-gene-0.31, maker-scaffold1104-snap-gene-1.40, maker-scaffold2024-snap-gene-0.22, maker-scaffold7537-augustus-gene-0.19, maker-scaffold1361-augustus-gene-0.35, maker-scaffold512-snap-gene-1.55, maker-scaffold371-snap-gene-1.46, maker-scaffold4117-augustus-gene-0.45, maker-scaffold4336-snap-gene-0.4, maker-scaffold1490-augustus-gene-1.39, maker-scaffold116-snap-gene-1.30, snap_masked-scaffold3145-abinit-gene-1.35, maker-scaffold869-snap-gene-1.13, maker-scaffold3146-augustus-gene-0.16, maker-scaffold735-augustus-gene-0.42, maker-scaffold6283-augustus-gene-0.22, maker-scaffold711-snap-gene-1.17, maker-scaffold6734-snap-gene-0.35, maker-scaffold6042-augustus-gene-1.52, snap_masked-scaffold7167-abinit-gene-0.34, augustus_masked-scaffold1770-abinit-gene-1.5, maker-scaffold629-snap-gene-1.36, maker-scaffold21638-snap-gene-0.5, maker-scaffold5747-augustus-gene-0.21, maker-scaffold4435-snap-gene-0.63,
maker-scaffold12700-augustus-gene-0.16, maker-scaffold5900-augustus-gene-0.20, maker-scaffold5926-snap-gene-1.51, maker-scaffold1493-augustus-gene-1.28, snap_masked-scaffold7689-abinit-gene-0.38, snap_masked-scaffold9927-abinit-gene-0.9, maker-scaffold3190-augustus-gene-0.29, maker-scaffold5824-snap-gene-0.24, maker-scaffold1172-snap-gene-0.35, maker-scaffold263-snap-gene-1.36, maker-scaffold5214-snap-gene-0.42, snap_masked-scaffold358-abinit-gene-0.20, snap_masked-scaffold3392-abinit-gene-0.27, maker-scaffold395-snap-gene-1.23, maker-scaffold553-snap-gene-0.26, maker-scaffold3861-augustus-gene-0.22, augustus_masked-scaffold803-abinit-gene-1.14, augustus_masked-scaffold2832-abinit-gene-0.2, maker-scaffold315-augustus-gene-0.27, maker-scaffold1137-augustus-gene-0.25, maker-scaffold5257-augustus-gene-0.26, maker-scaffold2042-augustus-gene-0.40, maker-scaffold3548-augustus-gene-3.43, maker-scaffold237-augustus-gene-1.9, snap_masked-scaffold6375-abinit-gene-0.5,
maker-scaffold456-snap-gene-0.44, maker-scaffold6167-snap-gene-0.46, maker-scaffold6267-snap-gene-0.15, maker-scaffold4802-snap-gene-1.34, maker-scaffold6605-snap-gene-0.29, snap_masked-scaffold2929-abinit-gene-0.22, maker-scaffold7491-augustus-gene-0.12, augustus_masked-scaffold3244-abinit-gene-1.7, maker-scaffold2822-snap-gene-0.35, maker-scaffold2834-augustus-gene-0.27, maker-scaffold1576-snap-gene-0.56, maker-scaffold2527-snap-gene-0.3, maker-scaffold262-augustus-gene-0.21, maker-scaffold11940-augustus-gene-0.15, augustus_masked-scaffold2267-abinit-gene-0.3, maker-scaffold8403-augustus-gene-0.36, maker-scaffold4653-snap-gene-0.12, maker-scaffold7268-augustus-gene-0.39, maker-scaffold3965-augustus-gene-1.28, maker-scaffold1326-augustus-gene-1.17, maker-scaffold5290-augustus-gene-0.27, maker-scaffold2223-snap-gene-0.21, snap_masked-scaffold5394-abinit-gene-0.19, maker-scaffold1733-snap-gene-1.21, maker-scaffold1597-snap-gene-2.19,
maker-scaffold4493-snap-gene-0.43, maker-scaffold73-snap-gene-0.42, maker-scaffold6042-snap-gene-0.49, maker-scaffold2386-augustus-gene-1.35, maker-scaffold5383-snap-gene-0.50, snap_masked-scaffold203-abinit-gene-1.18, snap_masked-scaffold2140-abinit-gene-0.10, maker-scaffold7710-snap-gene-0.20, maker-scaffold5714-snap-gene-0.26, maker-scaffold2045-augustus-gene-3.54, maker-scaffold5744-augustus-gene-1.12, maker-scaffold735-augustus-gene-0.43, snap_masked-scaffold652-abinit-gene-0.14, maker-scaffold7701-snap-gene-0.13, snap_masked-scaffold5435-abinit-gene-0.19, maker-scaffold2737-augustus-gene-2.15, maker-scaffold4342-augustus-gene-0.28, augustus_masked-scaffold3102-abinit-gene-0.9, snap_masked-scaffold1197-abinit-gene-2.25, maker-scaffold2816-snap-gene-0.40, maker-scaffold458-augustus-gene-3.8, augustus_masked-scaffold2433-abinit-gene-0.4, maker-scaffold425-augustus-gene-0.39, snap_masked-scaffold10161-abinit-gene-0.17, maker-scaffold2244-snap-gene-0.54,
maker-scaffold1171-snap-gene-1.46, maker-scaffold1042-snap-gene-0.34, maker-scaffold6957-snap-gene-0.29, augustus_masked-scaffold1280-abinit-gene-0.12, maker-scaffold13491-snap-gene-0.1, maker-scaffold809-snap-gene-0.37, maker-scaffold1135-augustus-gene-1.19, maker-scaffold6605-snap-gene-0.28, maker-scaffold1848-augustus-gene-0.15, augustus_masked-scaffold1839-abinit-gene-0.3, maker-scaffold2703-augustus-gene-1.44, snap_masked-scaffold599-abinit-gene-0.15, augustus_masked-scaffold6645-abinit-gene-0.3, augustus_masked-scaffold502-abinit-gene-0.8, maker-scaffold370-augustus-gene-2.37, maker-scaffold87-augustus-gene-1.15, maker-scaffold3474-snap-gene-1.25, augustus_masked-scaffold343-abinit-gene-1.4, maker-scaffold5965-augustus-gene-0.12, augustus_masked-scaffold1585-abinit-gene-1.10, maker-scaffold12477-snap-gene-0.21, snap_masked-scaffold575-abinit-gene-0.11, maker-scaffold212-snap-gene-1.35, maker-scaffold6641-augustus-gene-0.29, maker-scaffold6648-augustus-gene-0.20,
maker-scaffold3052-augustus-gene-0.17, maker-scaffold2194-snap-gene-1.37, maker-scaffold2744-snap-gene-0.23, maker-scaffold326-augustus-gene-0.43, maker-scaffold536-augustus-gene-0.9, maker-scaffold643-augustus-gene-2.35, augustus_masked-scaffold2567-abinit-gene-0.1, maker-scaffold16809-augustus-gene-0.19, maker-scaffold5674-augustus-gene-0.29, augustus_masked-scaffold5278-abinit-gene-0.1, maker-scaffold682-snap-gene-0.46, maker-scaffold1886-augustus-gene-1.38, augustus_masked-scaffold7838-abinit-gene-0.5, augustus_masked-scaffold935-abinit-gene-0.0, maker-scaffold398-augustus-gene-1.59, maker-scaffold8614-snap-gene-0.29, maker-scaffold3165-snap-gene-0.28, maker-scaffold890-snap-gene-0.32, maker-scaffold1327-augustus-gene-1.31, maker-scaffold2045-augustus-gene-1.30, snap_masked-scaffold1509-abinit-gene-1.25, maker-scaffold2306-snap-gene-0.22, maker-scaffold3168-augustus-gene-0.9, maker-scaffold371-augustus-gene-0.34, maker-scaffold2706-snap-gene-0.44,
maker-scaffold233-snap-gene-1.31, maker-scaffold2654-snap-gene-1.42, maker-scaffold2025-augustus-gene-2.33, maker-scaffold5753-augustus-gene-0.39, maker-scaffold765-augustus-gene-0.17, maker-scaffold11388-augustus-gene-0.22, maker-scaffold6508-augustus-gene-0.11, maker-scaffold2565-snap-gene-0.44, maker-scaffold8753-snap-gene-1.15, maker-scaffold5042-augustus-gene-0.44, maker-scaffold1607-augustus-gene-0.40, maker-scaffold21-augustus-gene-2.32, augustus_masked-scaffold30-abinit-gene-0.9, maker-scaffold84-augustus-gene-0.36, maker-scaffold5472-snap-gene-0.39, maker-scaffold3973-snap-gene-1.41, maker-scaffold2964-snap-gene-0.32, snap_masked-scaffold941-abinit-gene-1.14, maker-scaffold2443-augustus-gene-3.52, maker-scaffold3211-snap-gene-1.59, maker-scaffold2855-snap-gene-0.54, maker-scaffold305-snap-gene-0.27, maker-scaffold7347-snap-gene-2.19, augustus_masked-scaffold13047-abinit-gene-0.0, augustus_masked-scaffold10638-abinit-gene-0.1,
maker-scaffold271-augustus-gene-0.30, maker-scaffold2487-augustus-gene-0.7, maker-scaffold4392-snap-gene-1.18, maker-scaffold1794-snap-gene-1.43, maker-scaffold1641-snap-gene-0.42, snap_masked-scaffold2981-abinit-gene-1.26, maker-scaffold5502-snap-gene-0.21, snap_masked-scaffold4406-abinit-gene-0.17, snap_masked-scaffold4103-abinit-gene-1.8, snap_masked-scaffold2857-abinit-gene-0.7, maker-scaffold2352-snap-gene-0.28, maker-scaffold3788-augustus-gene-0.29, maker-scaffold9539-augustus-gene-0.42, maker-scaffold5709-snap-gene-0.39, snap_masked-scaffold696-abinit-gene-0.20, maker-scaffold553-snap-gene-4.38, snap_masked-scaffold5709-abinit-gene-0.19, maker-scaffold791-snap-gene-0.26, maker-scaffold2856-snap-gene-0.35, maker-scaffold5876-augustus-gene-0.27, maker-scaffold3456-augustus-gene-0.18, maker-scaffold5165-augustus-gene-0.18, maker-scaffold2204-augustus-gene-1.29, maker-scaffold2138-augustus-gene-1.29, maker-scaffold1562-snap-gene-0.51,
maker-scaffold14893-snap-gene-0.11, maker-scaffold3271-snap-gene-0.32, maker-scaffold6548-augustus-gene-0.16, snap_masked-scaffold2780-abinit-gene-0.23, maker-scaffold3007-snap-gene-0.27, maker-scaffold1757-augustus-gene-1.46, maker-scaffold2602-snap-gene-0.42, maker-scaffold1689-augustus-gene-0.24, maker-scaffold8866-snap-gene-0.28, maker-scaffold9714-snap-gene-0.17, maker-scaffold3145-snap-gene-1.40, maker-scaffold6229-augustus-gene-1.28, maker-scaffold6533-snap-gene-0.52, maker-scaffold1596-snap-gene-1.53, maker-scaffold1208-augustus-gene-0.35, maker-scaffold5297-augustus-gene-0.39, maker-scaffold5892-augustus-gene-0.19, maker-scaffold8435-snap-gene-0.22, maker-scaffold838-snap-gene-0.22, augustus_masked-scaffold7208-abinit-gene-0.9, maker-scaffold6037-augustus-gene-0.3, maker-scaffold1477-augustus-gene-0.22, maker-scaffold1813-snap-gene-0.36, maker-scaffold8290-augustus-gene-0.24, maker-scaffold3391-augustus-gene-0.16,
maker-scaffold8095-snap-gene-0.45, maker-scaffold1239-snap-gene-0.38, maker-scaffold8077-augustus-gene-1.35, maker-scaffold1903-snap-gene-0.26, maker-scaffold4723-augustus-gene-1.34, augustus_masked-scaffold1261-abinit-gene-1.3, maker-scaffold24-snap-gene-0.35, maker-scaffold750-snap-gene-1.46, maker-scaffold5675-snap-gene-0.40, maker-scaffold471-snap-gene-0.31, maker-scaffold1919-augustus-gene-0.29, maker-scaffold1757-snap-gene-2.56, maker-scaffold5458-augustus-gene-0.33, maker-scaffold2662-snap-gene-2.39, maker-scaffold8328-snap-gene-0.32, snap_masked-scaffold1752-abinit-gene-0.19, maker-scaffold105-augustus-gene-2.47, maker-scaffold4431-snap-gene-1.42, maker-scaffold2897-augustus-gene-1.40, maker-scaffold561-snap-gene-0.24, maker-scaffold3063-augustus-gene-1.53, maker-scaffold2252-augustus-gene-0.47, maker-scaffold4798-snap-gene-2.60, maker-scaffold7686-augustus-gene-1.40, maker-scaffold10225-snap-gene-0.21,
snap_masked-scaffold9191-abinit-gene-0.7, snap_masked-scaffold520-abinit-gene-1.38, maker-scaffold4230-snap-gene-1.34, augustus_masked-scaffold8745-abinit-gene-0.0, snap_masked-scaffold5735-abinit-gene-0.21, maker-scaffold3602-augustus-gene-0.33, snap_masked-scaffold6769-abinit-gene-0.20, maker-scaffold3250-augustus-gene-1.23, maker-scaffold1701-augustus-gene-2.32, maker-scaffold1387-augustus-gene-0.32, maker-scaffold7242-snap-gene-0.28, maker-scaffold3196-snap-gene-0.47, maker-scaffold562-snap-gene-0.38, maker-scaffold1003-augustus-gene-1.28, maker-scaffold2049-snap-gene-0.28, maker-scaffold3673-snap-gene-0.18, snap_masked-scaffold504-abinit-gene-2.28, maker-scaffold3560-augustus-gene-1.28, maker-scaffold449-snap-gene-0.41, snap_masked-scaffold6771-abinit-gene-0.28, maker-scaffold5032-snap-gene-0.27, augustus_masked-scaffold20133-abinit-gene-0.0, snap_masked-scaffold3893-abinit-gene-0.1, maker-scaffold2205-augustus-gene-0.33, maker-scaffold18917-snap-gene-0.0,
maker-scaffold3081-augustus-gene-1.20, maker-scaffold2786-augustus-gene-0.31, maker-scaffold547-snap-gene-0.17, maker-scaffold7094-snap-gene-0.10, maker-scaffold4608-augustus-gene-0.34, maker-scaffold2455-augustus-gene-0.11, maker-scaffold1276-snap-gene-0.17, maker-scaffold1327-augustus-gene-3.33, maker-scaffold5892-snap-gene-0.24, maker-scaffold3061-augustus-gene-0.32, maker-scaffold2636-augustus-gene-2.39, augustus_masked-scaffold2649-abinit-gene-0.4, maker-scaffold3579-snap-gene-0.27, augustus_masked-scaffold5527-abinit-gene-0.0, snap_masked-scaffold2600-abinit-gene-0.17, snap_masked-scaffold174-abinit-gene-0.14, maker-scaffold4113-snap-gene-1.44, maker-scaffold210-snap-gene-1.18, maker-scaffold7871-snap-gene-0.28, maker-scaffold4009-augustus-gene-0.37, maker-scaffold186-snap-gene-1.6, augustus_masked-scaffold1618-abinit-gene-0.0, snap_masked-scaffold1682-abinit-gene-0.16, maker-scaffold5151-augustus-gene-0.29, maker-scaffold3204-snap-gene-1.30,
maker-scaffold2572-snap-gene-0.36, maker-scaffold2718-snap-gene-0.40, maker-scaffold2878-augustus-gene-1.29, maker-scaffold5644-augustus-gene-0.30, maker-scaffold7116-snap-gene-0.24, augustus_masked-scaffold5749-abinit-gene-1.4, maker-scaffold1215-snap-gene-0.47, snap_masked-scaffold3853-abinit-gene-0.12, maker-scaffold16564-augustus-gene-0.15, augustus_masked-scaffold426-abinit-gene-1.3, maker-scaffold1271-augustus-gene-1.14, maker-scaffold882-augustus-gene-0.37, maker-scaffold1052-augustus-gene-1.41, maker-scaffold105-augustus-gene-5.60, maker-scaffold2832-snap-gene-0.43, maker-scaffold4893-augustus-gene-0.31, maker-scaffold1897-snap-gene-0.16, maker-scaffold4370-snap-gene-0.19, maker-scaffold3251-augustus-gene-0.7, maker-scaffold3727-snap-gene-2.17, maker-scaffold5181-snap-gene-0.36, maker-scaffold1235-augustus-gene-1.12, maker-scaffold2905-snap-gene-1.52, maker-scaffold1904-augustus-gene-0.44, snap_masked-scaffold4168-abinit-gene-1.14,
snap_masked-scaffold1291-abinit-gene-0.13, augustus_masked-scaffold5387-abinit-gene-0.2, augustus_masked-scaffold2922-abinit-gene-2.1, snap_masked-scaffold2397-abinit-gene-1.26, maker-scaffold1980-augustus-gene-0.30, maker-scaffold4621-snap-gene-0.39, maker-scaffold926-snap-gene-1.18, snap_masked-scaffold1017-abinit-gene-0.13, maker-scaffold9725-snap-gene-0.28, maker-scaffold653-augustus-gene-1.13, augustus_masked-scaffold171-abinit-gene-1.15, maker-scaffold4392-snap-gene-0.39, maker-scaffold714-augustus-gene-1.46, augustus_masked-scaffold105-abinit-gene-2.0, maker-scaffold8108-augustus-gene-0.7, augustus_masked-scaffold6969-abinit-gene-1.0, maker-scaffold404-augustus-gene-0.39, maker-scaffold1361-augustus-gene-1.49, maker-scaffold1795-snap-gene-1.53, maker-scaffold17714-augustus-gene-0.5, snap_masked-scaffold1515-abinit-gene-0.14, maker-scaffold9623-snap-gene-0.32, maker-scaffold5315-augustus-gene-1.25, snap_masked-scaffold5486-abinit-gene-2.40, maker-scaffold5851-snap-gene-0.48,
augustus_masked-scaffold156-abinit-gene-0.4, maker-scaffold5224-snap-gene-0.30, maker-scaffold4937-augustus-gene-0.32, maker-scaffold8850-snap-gene-0.3, snap_masked-scaffold2662-abinit-gene-0.20, maker-scaffold750-augustus-gene-1.36, maker-scaffold2540-snap-gene-1.32, maker-scaffold2244-augustus-gene-2.27, maker-scaffold3531-augustus-gene-0.26, maker-scaffold2233-augustus-gene-0.28, snap_masked-scaffold8794-abinit-gene-0.8, maker-scaffold1044-augustus-gene-1.37, maker-scaffold5513-snap-gene-1.24, maker-scaffold763-snap-gene-1.28, maker-scaffold8574-snap-gene-0.18, maker-scaffold373-snap-gene-1.56, maker-scaffold5440-augustus-gene-0.26, augustus_masked-scaffold1986-abinit-gene-0.2, maker-scaffold857-snap-gene-0.29, maker-scaffold3473-augustus-gene-0.28, maker-scaffold3400-snap-gene-0.45, augustus_masked-scaffold346-abinit-gene-0.0, maker-scaffold5155-augustus-gene-0.24, maker-scaffold6492-augustus-gene-0.53, maker-scaffold2528-augustus-gene-1.36,
maker-scaffold385-augustus-gene-1.10, maker-scaffold1084-augustus-gene-0.27, maker-scaffold13972-augustus-gene-0.19, maker-scaffold1476-augustus-gene-0.38, maker-scaffold2300-snap-gene-0.48, maker-scaffold1536-augustus-gene-1.38, maker-scaffold1353-snap-gene-0.18, maker-scaffold1028-augustus-gene-2.29, maker-scaffold6823-augustus-gene-0.35, maker-scaffold9190-snap-gene-0.36, snap_masked-scaffold1171-abinit-gene-0.15, maker-scaffold10075-snap-gene-0.15, maker-scaffold798-snap-gene-0.32, maker-scaffold7272-snap-gene-0.18, maker-scaffold6158-augustus-gene-0.41, maker-scaffold7028-snap-gene-0.46, maker-scaffold925-augustus-gene-1.35, snap_masked-scaffold1894-abinit-gene-0.15, snap_masked-scaffold279-abinit-gene-0.6, snap_masked-scaffold1813-abinit-gene-0.12, augustus_masked-scaffold2693-abinit-gene-0.2, maker-scaffold19279-snap-gene-0.14, maker-scaffold1624-augustus-gene-0.18, maker-scaffold7413-augustus-gene-0.31, snap_masked-scaffold8126-abinit-gene-0.7,
maker-scaffold5019-augustus-gene-0.12, augustus_masked-scaffold4895-abinit-gene-0.7, maker-scaffold5744-snap-gene-1.13, maker-scaffold10471-snap-gene-0.30, maker-scaffold3167-augustus-gene-0.36, maker-scaffold6126-snap-gene-1.16, maker-scaffold6033-augustus-gene-0.26, maker-scaffold2138-augustus-gene-2.11, maker-scaffold2717-augustus-gene-0.39, maker-scaffold2745-augustus-gene-1.9, maker-scaffold1719-snap-gene-0.24, maker-scaffold9050-snap-gene-0.9, maker-scaffold1815-snap-gene-0.40, snap_masked-scaffold4174-abinit-gene-0.25, maker-scaffold9182-snap-gene-1.22, maker-scaffold8225-augustus-gene-0.40, snap_masked-scaffold1536-abinit-gene-0.26, maker-scaffold6824-augustus-gene-0.30, augustus_masked-scaffold10511-abinit-gene-0.0, maker-scaffold566-augustus-gene-0.31, maker-scaffold8307-augustus-gene-0.25, maker-scaffold9699-snap-gene-0.20, maker-scaffold3280-augustus-gene-1.36, maker-scaffold3081-snap-gene-0.31, maker-scaffold2810-snap-gene-0.25,
maker-scaffold2930-augustus-gene-1.40, maker-scaffold48-augustus-gene-4.22, snap_masked-scaffold10291-abinit-gene-0.21, maker-scaffold882-snap-gene-1.56, maker-scaffold8492-snap-gene-0.49, snap_masked-scaffold5322-abinit-gene-2.3, maker-scaffold3901-snap-gene-2.25, augustus_masked-scaffold9162-abinit-gene-0.16, augustus_masked-scaffold3286-abinit-gene-0.10, maker-scaffold5804-augustus-gene-0.48, maker-scaffold1570-augustus-gene-0.36, maker-scaffold7170-augustus-gene-0.30, maker-scaffold8798-snap-gene-0.21, maker-scaffold5020-snap-gene-1.32, snap_masked-scaffold1022-abinit-gene-1.15, maker-scaffold878-augustus-gene-0.22, maker-scaffold3083-augustus-gene-0.25, snap_masked-scaffold4640-abinit-gene-0.18, maker-scaffold3442-snap-gene-0.32, maker-scaffold3497-snap-gene-0.40, maker-scaffold2976-augustus-gene-0.25, maker-scaffold6217-augustus-gene-0.19, snap_masked-C8473773-abinit-gene-0.1, maker-scaffold4056-snap-gene-1.42, maker-scaffold2559-augustus-gene-1.39,
augustus_masked-scaffold7989-abinit-gene-0.9, maker-scaffold141-snap-gene-0.44, maker-scaffold617-augustus-gene-1.39, maker-scaffold165-snap-gene-2.30, maker-scaffold4342-augustus-gene-2.15, snap_masked-scaffold6108-abinit-gene-0.8, maker-scaffold1341-augustus-gene-1.37, maker-scaffold5712-augustus-gene-2.32, maker-scaffold1514-augustus-gene-0.33, maker-scaffold1487-snap-gene-0.31, snap_masked-scaffold10560-abinit-gene-1.8, maker-scaffold1795-augustus-gene-1.42, maker-scaffold4798-snap-gene-1.37, snap_masked-scaffold515-abinit-gene-0.28, maker-scaffold416-snap-gene-3.31, augustus_masked-scaffold8089-abinit-gene-0.11, maker-scaffold3338-snap-gene-0.28, maker-scaffold226-snap-gene-0.41, maker-scaffold6492-snap-gene-0.59, maker-scaffold1801-augustus-gene-0.24, augustus_masked-scaffold4452-abinit-gene-0.1, snap_masked-scaffold562-abinit-gene-3.7, snap_masked-scaffold1054-abinit-gene-0.25, maker-scaffold7205-augustus-gene-0.31, snap_masked-scaffold4519-abinit-gene-1.21,
maker-scaffold7856-snap-gene-0.35, maker-scaffold793-snap-gene-0.27, maker-scaffold3460-augustus-gene-2.36, maker-scaffold11386-augustus-gene-0.10, augustus_masked-scaffold5030-abinit-gene-0.16, augustus_masked-scaffold895-abinit-gene-1.15, maker-scaffold82-snap-gene-0.31, maker-scaffold11318-snap-gene-0.8, maker-scaffold5795-augustus-gene-0.36, maker-scaffold5482-snap-gene-1.61, maker-scaffold141-snap-gene-0.37, maker-scaffold1235-augustus-gene-1.13, maker-scaffold3427-augustus-gene-0.18, maker-scaffold2910-snap-gene-3.37, maker-scaffold1244-augustus-gene-0.10, augustus_masked-scaffold1980-abinit-gene-1.9, snap_masked-scaffold2393-abinit-gene-0.21, maker-scaffold321-snap-gene-1.39, augustus_masked-scaffold1923-abinit-gene-0.2, maker-scaffold309-snap-gene-0.24, maker-scaffold5391-augustus-gene-0.13, maker-scaffold16049-snap-gene-0.12, maker-scaffold10182-augustus-gene-0.16, snap_masked-scaffold11235-abinit-gene-0.5, maker-scaffold1138-snap-gene-0.36,
maker-scaffold8549-augustus-gene-0.35, maker-scaffold3203-augustus-gene-3.13, snap_masked-scaffold11835-abinit-gene-0.11, snap_masked-scaffold4486-abinit-gene-0.16, augustus_masked-scaffold6831-abinit-gene-0.2, maker-scaffold373-augustus-gene-1.48, maker-scaffold13065-snap-gene-0.27, maker-scaffold818-augustus-gene-1.12, augustus_masked-scaffold11034-abinit-gene-0.5, snap_masked-scaffold2381-abinit-gene-0.17, augustus_masked-scaffold3092-abinit-gene-0.3, augustus_masked-scaffold2660-abinit-gene-1.4, snap_masked-scaffold11438-abinit-gene-0.19, augustus_masked-scaffold7268-abinit-gene-0.10, maker-scaffold346-snap-gene-0.30, maker-scaffold2018-snap-gene-1.49, maker-scaffold2916-augustus-gene-0.17, maker-scaffold1210-snap-gene-0.34, maker-scaffold2550-snap-gene-0.48, maker-scaffold5937-snap-gene-0.22, maker-scaffold3134-augustus-gene-0.29, snap_masked-scaffold2411-abinit-gene-0.7, maker-scaffold5856-augustus-gene-0.45, augustus_masked-scaffold781-abinit-gene-0.3, maker-scaffold5714-augustus-gene-1.23,
augustus_masked-scaffold1359-abinit-gene-0.2, maker-scaffold2922-snap-gene-0.46, maker-scaffold2400-snap-gene-0.39, snap_masked-scaffold13192-abinit-gene-0.0, maker-scaffold3610-augustus-gene-0.18, maker-scaffold2640-augustus-gene-0.38, maker-scaffold6101-augustus-gene-0.16, maker-scaffold5253-augustus-gene-0.2, maker-scaffold827-snap-gene-1.19, maker-scaffold987-augustus-gene-0.13, maker-scaffold6915-augustus-gene-0.32, maker-scaffold3560-augustus-gene-2.31, maker-scaffold1586-augustus-gene-0.18, maker-scaffold5148-augustus-gene-0.16, maker-scaffold334-augustus-gene-0.26, augustus_masked-scaffold10898-abinit-gene-0.0, maker-scaffold3333-snap-gene-0.50, maker-scaffold405-snap-gene-1.28, maker-scaffold3876-snap-gene-0.18, maker-scaffold2130-snap-gene-3.33, maker-scaffold12491-snap-gene-0.14, maker-scaffold231-snap-gene-2.48, maker-scaffold4662-augustus-gene-0.25, maker-scaffold13666-snap-gene-0.53, maker-scaffold2176-augustus-gene-1.41,
maker-scaffold6644-augustus-gene-0.10, maker-scaffold7208-snap-gene-0.36, snap_masked-scaffold9738-abinit-gene-0.16, maker-scaffold4179-augustus-gene-0.26, maker-scaffold5489-snap-gene-0.32, maker-scaffold4037-augustus-gene-0.28, maker-scaffold1053-augustus-gene-0.20, maker-scaffold7021-snap-gene-0.7, augustus_masked-scaffold1087-abinit-gene-0.3, maker-scaffold1798-snap-gene-0.53, maker-scaffold196-snap-gene-1.32, snap_masked-scaffold8564-abinit-gene-0.34, augustus_masked-scaffold1065-abinit-gene-0.7, maker-scaffold18-snap-gene-0.27, snap_masked-scaffold6775-abinit-gene-0.36, augustus_masked-scaffold1075-abinit-gene-0.3, maker-scaffold4249-snap-gene-1.36, maker-scaffold9713-snap-gene-0.45, maker-scaffold2530-snap-gene-0.49, maker-scaffold111-snap-gene-0.32, maker-scaffold1820-snap-gene-0.44, maker-scaffold3302-snap-gene-0.10, maker-scaffold64-augustus-gene-0.17, augustus_masked-scaffold559-abinit-gene-0.6, snap_masked-scaffold1336-abinit-gene-0.27
